One subsystem of Psychrobacter_glaciei_S33_bc28__testmultiplegenomes_RAST_fbamodel_SEED_model (TheMEMOLab/SalmonMicrobialGenomeAtlas_SMGA), a genome-scale metabolic model of Psychrobacter glaciei: 9 reactions and 6 genes.
The model file names no subsystems; reactions are grouped by the subsystem or pathway that their identifiers have in BiGG, VMH, KEGG or MetaCyc, so a group may be only a fragment of its pathway.

reaction | equation | compartment | EC | gene rule | PMID
Thiamin hydrolase | H2O + Thiamin -> H+ + Toxopyrimidine + 4-Methyl-5--2-hydroxyethyl-thiazole | cytosol_0 | 3.5.99.2 | Psychrobacter_glaciei_S33_bc28__testmultiplegenomes.RAST.CDS.631 | -
ATP:4-amino-5-hydroxymethyl-2-methylpyrimidine 5-phosphotransferase | ATP + Toxopyrimidine -> ADP + H+ + 4-Amino-5-phosphomethyl-2-methylpyrimidine | cytosol_0 | 2.7.1.49 | Psychrobacter_glaciei_S33_bc28__testmultiplegenomes.RAST.CDS.1972 | -
ATP:4-amino-2-methyl-5-phosphomethylpyrimidine phosphotransferase | ATP + H+ + 4-Amino-5-phosphomethyl-2-methylpyrimidine -> ADP + 4-Amino-2-methyl-5-diphosphomethylpyrimidine | cytosol_0 | 2.7.4.7 | Psychrobacter_glaciei_S33_bc28__testmultiplegenomes.RAST.CDS.1972 | -
2 methyl 4 amino 5 hydroxymethylpyrimidine diphosphate 4 methyl 5 2 phosphoethyl thiazole 2 methyl 4 aminopyridine 5 methenyltransferase | 4-Methyl-5--2-phosphoethyl-thiazole + 4-Amino-2-methyl-5-diphosphomethylpyrimidine -> PPi + Thiamine phosphate | cytosol_0 | 2.5.1.3 | Psychrobacter_glaciei_S33_bc28__testmultiplegenomes.RAST.CDS.2677 | -
ATP:thiamin-phosphate phosphotransferase | ATP + H+ + Thiamine phosphate -> ADP + TPP | cytosol_0 | 2.7.4.16 | Psychrobacter_glaciei_S33_bc28__testmultiplegenomes.RAST.CDS.1635 | -
thiamine phosphate diphosphorylase | 2 H+ + 4-Amino-2-methyl-5-diphosphomethylpyrimidine + 2-(2-Carboxy-4-methylthiazol-5-yl)ethyl phosphate -> CO2 + PPi + Thiamine phosphate | cytosol_0 | 2.5.1.3 | Psychrobacter_glaciei_S33_bc28__testmultiplegenomes.RAST.CDS.2677 | -
thiC gene name | S-Adenosyl-L-methionine + AIR <-> Formate + L-Methionine + H+ + CO + 4-Amino-5-phosphomethyl-2-methylpyrimidine + 5'-Deoxyadenosine | cytosol_0 | 4.1.99.17 | Psychrobacter_glaciei_S33_bc28__testmultiplegenomes.RAST.CDS.1861 | -
1-Deoxy-D-xylulose-5-phosphate pyruvate-lyase (carboxylating) | Pyruvate + H+ + Glyceraldehyde3-phosphate -> CO2 + 1-deoxy-D-xylulose5-phosphate | cytosol_0 | 2.2.1.7 | Psychrobacter_glaciei_S33_bc28__testmultiplegenomes.RAST.CDS.2062 | -
ATP thiamine diphosphotransferase | ATP + Thiamin -> TPP + H+ + AMP | cytosol_0 | 2.7.6.2 | unknown gene | -

Subsystem: Thiamine metabolism